L-arginine biosynthesis in Erysipelothrix larvae

Class: Amino-acid biosynthesis. Proteins placed by automatic annotation (unreviewed entries).

Sub-pathway: carbamoyl phosphate from bicarbonate
Step 1 of 1: carbamoyl-phosphate synthase (glutamine-hydrolyzing) (EC 6.3.5.5). Genes: carA (AOC36_07775, A0A120JTT9)
  hydrogencarbonate + L-glutamine + 2 ATP + H2O = carbamoyl phosphate + L-glutamate + 2 ADP + phosphate + 2 H(+) [RHEA:18633]
  L-glutamine + H2O = L-glutamate + NH4(+) [RHEA:15889]
Step 1 of 1: carbamoyl-phosphate synthase (glutamine-hydrolyzing) (EC 6.3.5.5); carbamoyl-phosphate synthase (ammonia) (EC 6.3.4.16). Genes: carB (AOC36_07770, A0A0X8H101)
  hydrogencarbonate + L-glutamine + 2 ATP + H2O = carbamoyl phosphate + L-glutamate + 2 ADP + phosphate + 2 H(+) [RHEA:18633]
  hydrogencarbonate + NH4(+) + 2 ATP = carbamoyl phosphate + 2 ADP + phosphate + 2 H(+) [RHEA:18029]
